RA biosynthesis pathway

Organism: Danio rerio
Source: Reactome R-DRE-5365859

Inferred computationally, by protein orthology, from the curated human pathway; names of forms and residue numbers follow that pathway's proteins.

PMID: 24393720, 21621639

Parent pathway: Signaling by Retinoic Acid

Steps, following the curated links (steps without a link are placed after those that make their inputs):

1. ADH1A,1C,4 oxidise atROL to atRAL in vitro
Reaction: NAD + atROL → NADH + atRAL + H+
Compartment: cytosol
Catalyst: ADH1A,1C,4 dimers, all-trans-retinol dehydrogenase (NAD+) activity (EC 1.1.1.105)
Where:
  atROL = all-trans-retinol
  atRAL = all-trans-retinal
  ADH1A,1C,4 dimers = any of ADH1A:2Zn2+ dimer, ADH4:2Zn2+ dimer, alcohol dehydrogenase 1 (class I), alpha/beta dimer
  ADH1A:2Zn2+ dimer = complex of 2 Homologues of ADH1A, 4 Zn2+
  Homologues of ADH1A = any of adh5(2-375), adh8a(2-375), adh8b(2-375)
  ADH4:2Zn2+ dimer = complex of 2 Homologues of ADH4, 4 Zn2+
  Homologues of ADH4 = any of adh5(1-380), adh8a(1-380), adh8b(1-380)
  alcohol dehydrogenase 1 (class I), alpha/beta dimer = complex of 2 Homologues of ADH1A, 2 Zn2+
PMID: 1889753, 9228021, 3013304, 2935875
Follows, from another pathway: STRA6 transports atROL from extracellular region to cytosol (in The canonical retinoid cycle in rods (twilight vision))
Leads to: step 4

2. RDH11,14,DHRS3,DRHS4 reduce atRAL to atROL
Reaction: NADPH + atRAL + H+ → NADP+ + atROL
Compartment: cytosol
Catalyst: RDH11,14,DHRS3,DHRS4 [endoplasmic reticulum membrane], all-trans-retinol dehydrogenase (NADP+) activity (EC 1.1.1.300)
Where:
  RDH11,14,DHRS3,DHRS4 = any of dhrs3b, rdh12, DHRS4, rdh14a
PMID: 11245473, 12226107, 12680773, 12036956, 18039331, 9705317

3. Multiple RDHs convert atROL into atRAL
Reaction: atROL + NAD → NADH + atRAL + H+
Compartment: cytosol
Catalyst: RDH10,16,DHRS9,RDHE2 [endoplasmic reticulum membrane], all-trans-retinol dehydrogenase (NAD+) activity (EC 1.1.1.105)
Where:
  RDH10,16,DHRS9,RDHE2 = any of RDH10 (rdh10a), Homologues of DHRS9, sdr16c5b
  Homologues of DHRS9 = any of rdh1, DHRS9
PMID: 10329026, 9677409, 14596915, 21621639
Follows, from another pathway: STRA6 transports atROL from extracellular region to cytosol (in The canonical retinoid cycle in rods (twilight vision))
Leads to: step 4

4. ALDHs oxidise atRAL to atRA
Reaction: atRAL + NAD + H2O → NADH + atRA + H+
Compartment: cytosol
Catalyst: ALDH1A1,2,3 tetramers, retinal dehydrogenase (NAD+) activity (EC 1.2.1.36)
Where:
  atRA = all-trans-retinoic acid
  ALDH1A1,2,3 tetramers = any of ALDH1A2 tetramer, ALDH1A3 tetramer
  ALDH1A2 tetramer = complex of 4 aldh1a2
  ALDH1A3 tetramer = complex of 4 aldh1a3
PMID: 23220587, 8493914, 18805086
Leads to: step 5
Leads on, in another pathway, to: FABP5 binds atRA (in Signaling by Retinoic Acid); SUMO-CRABP2 binds atRA (in Signaling by Retinoic Acid)

5. CRABP1 binds atRA
Reaction: crabp1a {sumoylated lysine} + atRA → SUMO-CRABP1:atRA
Compartment: cytosol
Where:
  SUMO-CRABP1:atRA = complex of crabp1a {sumoylated lysine}, atRA
PMID: 10839978
Leads to: step 6

6. CYP26A1,B1,C1 4-hydroxylate atRA
Reaction: NADPH + H+ + SUMO-CRABP1:atRA + O2 → crabp1a {sumoylated lysine} + NADP+ + 4OH-atRA + H2O
Compartment: cytosol
Catalyst: CYP26A1,B1,C1 [endoplasmic reticulum membrane], retinoic acid 4-hydroxylase activity
Where:
  4OH-atRA = all-trans-4-hydroxyretinoic acid
  CYP26A1,B1,C1 = any of cyp26a1, cyp26b1, cyp26c1
PMID: 21529158, 14532297, 22019272

7. ALDH8A1 oxidises 9cRAL to 9cRA
Reaction: 9cRAL + NAD + H2O → NADH + 9cRA + H+
Compartment: cytosol
Catalyst: aldh8a1, retinal dehydrogenase (NAD+) activity (EC 1.2.1.36)
Where:
  9cRAL = 9-cis-retinal
  9cRA = 9-cis-retinoic acid
PMID: 11007799
Leads to: step 8

8. CYP26C1 4-hydroxylates 9cRA
Reaction: NADPH + 9cRA + H+ + O2 → NADP+ + 4OH-9cRA + H2O
Compartment: cytosol
Catalyst: cyp26c1 [endoplasmic reticulum membrane], retinoic acid 4-hydroxylase activity
Where:
  4OH-9cRA = 9-cis-4-hydroxyretinoic acid
PMID: 14532297

9. RDH5,RDH11 oxidise 11cROL to 11cRAL
Reaction: NAD + 11cROL → NADH + H+ + 11cRAL
Compartment: cytosol
Catalyst: RDH5, RDH11 [endoplasmic reticulum membrane], all-trans-retinol dehydrogenase (NAD+) activity (EC 1.1.1.105)
Where:
  11cROL = 11-cis-retinol
  11cRAL = 11-cis-retinal
  RDH5, RDH11 = any of rdh12, RDH5
PMID: 10369264, 20801113

Genes (19): A0A286Y8B5, adh5, adh8a, adh8b, aldh1a2, aldh1a3, aldh8a1, crabp1a, cyp26a1, cyp26b1, cyp26c1, dhrs3b, dhrs4, dhrs9, rdh10a, rdh12, rdh14a, rdh5, sdr16c5b